AGORA2 Bacteroides faecis ERR1204043: Reactions with no subsystem
Organism: Bacteroides faecis ERR1204043
11 reactions and 2 genes.

1. ATP synthase (four protons for one ATP), periplasmatic
   ADP [cytosol] + 4 H+ [periplasm] + phosphate [cytosol] => ATP [cytosol] + H2O [cytosol] + 3 H+ [cytosol]

2. cytochrome oxidase bd (ubiquinol-8: 2 protons), periplasmatic
   2 H+ [cytosol] + 0.5 O2 [cytosol] + Ubiquinol-8 [cytosol] => H2O [cytosol] + 2 H+ [periplasm] + Ubiquinone-8 [cytosol]

3. hydrogen:ferredoxin oxidoreductase, EC 1.12.7.2
   Reduced ferredoxin => Oxidized ferredoxin + Hydrogen  (cytosol)

4. hydrogenase (ubiquinone-8: 2 protons), periplasmatic
   Hydrogen [cytosol] + 2 H+ [cytosol] + Ubiquinone-8 [cytosol] => 2 H+ [periplasm] + Ubiquinol-8 [cytosol]

5. NADH dehydrogenase (ubiquinone-8 ), EC 1.6.5.3
   H+ + NADH + Ubiquinone-8 => NAD+ + Ubiquinol-8  (cytosol)
   Genes: ERR1204043.contigs.RAST.CDS.4624

6. NADH dehydrogenase (ubiquinone-8 & 3.5 protons), periplasmatic
   4.5 H+ [cytosol] + NADH [cytosol] + Ubiquinone-8 [cytosol] => 3.5 H+ [periplasm] + NAD+ [cytosol] + Ubiquinol-8 [cytosol]

7. NADH dehydrogenase (demethylmenaquinone-8 & 0 protons), EC 1.6.5.3
   2-Demethylmenaquinone 8 + H+ + NADH => 2-Demethylmenaquinol 8 + NAD+  (cytosol)
   Genes: ERR1204043.contigs.RAST.CDS.4624

8. Cytochrome c nitrite reductase, EC 1.7.2.2
   6 Ferricytochrome c + 2 H2O + Ammonium <=> 6 Ferrocytochrome C + 8 H+ + Nitrite  (cytosol)
   Genes: ERR1204043.contigs.RAST.CDS.4324

9. cytochrome oxidase bd (menaquinol-8: 2 protons), periplasmatic
   2 H+ [cytosol] + Menaquinol 8 [cytosol] + 0.5 O2 [cytosol] => H2O [cytosol] + 2 H+ [periplasm] + Menaquinone 8 [cytosol]

10. NADH dehydrogenase (menaquinone-8 & 0 protons), EC 1.6.5.3
   H+ + Menaquinone 8 + NADH => Menaquinol 8 + NAD+  (cytosol)
   Genes: ERR1204043.contigs.RAST.CDS.4624

11. bio1
   0.0030965 10-Formyltetrahydrofolate + 0.0030965 2-Demethylmenaquinone 8 + 0.0030965 5-Methyltetrahydrofolate + 0.0030965 acyl carrier protein + 0.025011 Peptidoglycan polymer (n subunits) + 0.0030965 Adenosylcobalamin + 0.42793 L-alanine + 0.0030965 S-Adenosyl-L-methionine + 0.2467 L-arginine + 0.20083 L-asparagine + 0.20083 L-aspartate + 40.1102 ATP + 0.0030965 calcium(2+) + 0.0030965 Chloride + 0.010648 cardiolipin (tetraoctadecanoyl, n-C18:0) + 0.010648 cardiolipin (14-methyl-hexadecanoyl, anteiso-C17) + 0.010648 cardiolipin (15-methyl-hexadecanoyl, iso-C17) + 0.0030965 CoA + 0.0030965 Co2+ + 0.025011 core oligosaccharide lipid A + 0.084104 CTP + 0.0030965 Cu2+ + 0.076147 L-cysteine + 0.018426 dATP + 0.013617 dCTP + 0.013617 dGTP + DNA replication + 0.02504 dTDP-L-rhamnose + 0.018426 dTTP + 0.0030965 FAD + 0.0030965 Fe2+ + 0.0030965 Fe3+ + 0.21909 L-glutamine + 0.21909 L-glutamate + 0.50987 Glycine + 0.0030965 Reduced glutathione + 0.13541 GTP + 35.5403 H2O + 0.079264 L-histidine + 0.2418 L-isoleucine + 0.0030965 potassium + 0.02504 KDO(2)-lipid IV(A) with laurate + 0.37539 L-leucine + 0.28544 L-lysine + 0.1278 L-methionine + 0.0030965 magnesium + 0.0030965 Mn2+ + 0.0030965 Menaquinone 8 + 0.0030965 NAD+ + 0.0030965 NADP+ + 0.010648 phosphatidylethanolamine (dioctadecanoyl, n-C18:0) + 0.010648 Phosphatidylethanolamine (14-methyl-hexadecanoyl, anteiso-C17) + 0.010648 Phosphatidylethanolamine (15-methyl-hexadecanoyl, iso-C17) + 0.010648 Phosphatidylglycerol (dioctadecanoyl, n-C18:0) + 0.010648 Phosphatidylglycerol (14-methyl-hexadecanoyl, anteiso-C17) + 0.010648 Phosphatidylglycerol (15-methyl-hexadecanoyl, iso-C17) + 0.15452 L-phenylalanine + 0.0030965 Protoheme + 0.18435 L-proline + Protein biosynthesis + 0.0030965 Putrescine + 0.0030965 Pyridoxal 5-phosphate + 0.0030965 Ubiquinone-8 + 0.0030965 Riboflavin + RNA transcription + 0.17946 L-serine + 0.0030965 Siroheme + 0.0030965 sulfate + 0.0030965 Spermidine + 0.0030965 5,6,7,8-Tetrahydrofolate + 0.0030965 Thiamine diphosphate + 0.21107 L-threonine + 0.047202 L-tryptophan + 0.12068 L-tyrosine + 0.025011 Undecaprenyl diphosphate + 0.090832 UTP + 0.35223 L-valine + 0.0030965 Zinc => 0.025011 Peptidoglycan polymer (n-1 subunits) + 40 ADP + 0.0030965 apoprotein + Produced biomass + 0.0030965 Cobinamide + 0.0030965 5,6-Dimethylbenzimidazole + 40 H+ + 39.9969 phosphate + 0.48461 Diphosphate  (cytosol)

Genes: ERR1204043.contigs.RAST.CDS.4624, ERR1204043.contigs.RAST.CDS.4324